beta-Alanine metabolism in Volvox carteri f. nagariensis
Subsystem of Path2Models BMID000000140930, a genome-scale metabolic model of Volvox carteri f. nagariensis. It holds 15 reactions and 12 genes.
The model assigns no subsystems; reactions are grouped by the KEGG pathway of their KEGG reaction, so a group may be only a fragment of its pathway. Arrows are two-way because the pipeline did not curate directions.

- H(+) + uracil + NADPH <-> NADP(+) + 5,6-dihydrouracil in the intracellular. 5,6-Dihydrouracil:NADP+ oxidoreductase (EC 1.3.1.1, 1.3.1.2), encoded by VOLCADRAFT_80405.
- H2O + 5,6-dihydrouracil <-> H(+) + N-carbamoyl-beta-alaninate in the intracellular. 5,6-Dihydrouracil amidohydrolase (EC 3.5.2.2), encoded by VOLCADRAFT_60577.
- 2 H(+) + H2O + N-carbamoyl-beta-alaninate <-> CO(2) + beta-alanine zwitterion + NH4(+) in the intracellular. N-Carbamoyl-beta-alanine amidohydrolase (EC 3.5.1.6), encoded by VOLCADRAFT_66898.
- 3-oxopropanoate + L-glutamate <-> beta-alanine zwitterion + 2-oxoglutarate in the intracellular. beta-alanine:2-oxoglutarate aminotransferase (EC 2.6.1.19, 2.6.1.55), encoded by VOLCADRAFT_90848.
- H(+) + diphosphate(3-) + AMP + (R)-pantothenate <-> beta-alanine zwitterion + ATP + (R)-pantoate in the intracellular. (R)-Pantoate:beta-alanine ligase (AMP-forming) (EC 6.3.2.1), encoded by VOLCADRAFT_89713.
- H2O + 3-ammoniopropanal + NAD(+) <-> 2 H(+) + NADH(2-) + beta-alanine zwitterion in the intracellular. 3-aminopropanal:NAD+ oxidoreductase (EC 1.2.1.-, 1.2.1.19, 1.2.1.3, 1.2.1.5, 1.2.1.8), encoded by VOLCADRAFT_73567.
- 3-oxopropanoate + L-alanine zwitterion <-> beta-alanine zwitterion + pyruvate in the intracellular. L-Alanine:3-oxopropanoate aminotransferase (EC 2.6.1.18), encoded by VOLCADRAFT_90848.
- H2O + 4-ammoniobutanal + NAD(+) <-> 2 H(+) + NADH(2-) + 4-aminobutanoate in the intracellular. 4-aminobutanal:NAD+ 1-oxidoreductase (EC 1.2.1.-, 1.2.1.19, 1.2.1.3), encoded by VOLCADRAFT_73567.
- CoA + 3-oxopropanoate + NAD(+) <-> NADH(2-) + CO(2) + acetyl-CoA(4-) in the intracellular. 3-Oxopropanoate:NAD+ oxidoreductase (decarboxylating, CoA-acetylating) (EC 1.2.1.-, 1.2.1.18, 1.2.1.27), encoded by VOLCADRAFT_59269.
- CO(2) + acetyl-CoA(4-) + NADPH <-> CoA + 3-oxopropanoate + NADP(+) in the intracellular. 3-Oxopropanoate:NADP+ oxidoreductase (decarboxylating, CoA-acetylating) (EC 1.2.1.-, 1.2.1.18), encoded by VOLCADRAFT_59269.
- H(+) + NADH(2-) + uracil <-> 5,6-dihydrouracil + NAD(+) in the intracellular. 5,6-Dihydrouracil:NAD+ oxidoreductase (EC 1.3.1.1), encoded by VOLCADRAFT_80405.
- H2O + propane-1,3-diamine + dioxygen <-> NH4(+) + hydrogen peroxide + 3-ammoniopropanal in the intracellular. primary-amine oxidase (EC 1.4.3.21, 1.4.3.22, 1.4.3.6), encoded by amx1 [VOLCADRAFT_84774].
- H(+) + 5'-S-methyl-5'-thioadenosine + spermine(4+) <-> spermidine(3+) + S-adenosylmethioninaminium in the intracellular. S-adenosylmethioninamine:spermidine 3-aminopropyltransferase (EC 2.5.1.16, 2.5.1.22), encoded by VOLCADRAFT_55771 or VOLCADRAFT_76291.
- H(+) + CoA + 3-hydroxypropanoate <-> 3-hydroxypropanoyl-CoA(4-) + H2O in the intracellular. R03158 (EC 3.1.2.4), encoded by VOLCADRAFT_31665.
- H2O + acryloyl-CoA(4-) <-> 3-hydroxypropanoyl-CoA(4-) in the intracellular. 3-Hydroxypropionyl-CoA hydro-lyase (EC 4.2.1.116, 4.2.1.17), encoded by VOLCADRAFT_74021.

Genes: VOLCADRAFT_80405, VOLCADRAFT_60577, VOLCADRAFT_66898, VOLCADRAFT_73567, VOLCADRAFT_55771, VOLCADRAFT_76291, VOLCADRAFT_31665, VOLCADRAFT_59269, VOLCADRAFT_90848, VOLCADRAFT_89713, amx1, VOLCADRAFT_74021